Protein biosynthesis > organelle machinery > plastidial ribosome > small ribosomal subunit proteome
Citrus clementina, MapMan bin assignment (PLAZA 5.0)

Identifier: 17.7.2.2
Parent bin: Protein biosynthesis > organelle machinery > plastidial ribosome
Child terms with annotated genes: Protein biosynthesis > organelle machinery > plastidial ribosome > small ribosomal subunit proteome > component psRPS1 (1); Protein biosynthesis > organelle machinery > plastidial ribosome > small ribosomal subunit proteome > component psRPS10 (1); Protein biosynthesis > organelle machinery > plastidial ribosome > small ribosomal subunit proteome > component psRPS13 or mtRPS13 (2); Protein biosynthesis > organelle machinery > plastidial ribosome > small ribosomal subunit proteome > component psRPS17 (1); Protein biosynthesis > organelle machinery > plastidial ribosome > small ribosomal subunit proteome > component psRPS18 (1); Protein biosynthesis > organelle machinery > plastidial ribosome > small ribosomal subunit proteome > component psRPS20 (1); Protein biosynthesis > organelle machinery > plastidial ribosome > small ribosomal subunit proteome > component psRPS21 or mtRPS21 (2); Protein biosynthesis > organelle machinery > plastidial ribosome > small ribosomal subunit proteome > component psPSRP2 (1); Protein biosynthesis > organelle machinery > plastidial ribosome > small ribosomal subunit proteome > component psPSRP3 (2); Protein biosynthesis > organelle machinery > plastidial ribosome > small ribosomal subunit proteome > component psPSRP4 (1); Protein biosynthesis > organelle machinery > plastidial ribosome > small ribosomal subunit proteome > component psRPS5 (1); Protein biosynthesis > organelle machinery > plastidial ribosome > small ribosomal subunit proteome > component psRPS6 (1); Protein biosynthesis > organelle machinery > plastidial ribosome > small ribosomal subunit proteome > component psRPS9 (1)

Protein biosynthesis > organelle machinery > plastidial ribosome > small ribosomal subunit proteome > component psRPS1 (1):
- LOC18031580 (30S ribosomal protein S1, chloroplastic)

Protein biosynthesis > organelle machinery > plastidial ribosome > small ribosomal subunit proteome > component psRPS10 (1):
LOC18055122

Protein biosynthesis > organelle machinery > plastidial ribosome > small ribosomal subunit proteome > component psRPS13 or mtRPS13 (2):
LOC18040159, LOC18046040

Protein biosynthesis > organelle machinery > plastidial ribosome > small ribosomal subunit proteome > component psRPS17 (1):
LOC18037551

Protein biosynthesis > organelle machinery > plastidial ribosome > small ribosomal subunit proteome > component psRPS18 (1):
- Ciclev10003202m.g

Protein biosynthesis > organelle machinery > plastidial ribosome > small ribosomal subunit proteome > component psRPS20 (1):
LOC18054026

Protein biosynthesis > organelle machinery > plastidial ribosome > small ribosomal subunit proteome > component psRPS21 or mtRPS21 (2):
LOC18047730, LOC18052613

Protein biosynthesis > organelle machinery > plastidial ribosome > small ribosomal subunit proteome > component psPSRP2 (1):
- LOC18044546 (30S ribosomal protein 2, chloroplastic)

Protein biosynthesis > organelle machinery > plastidial ribosome > small ribosomal subunit proteome > component psPSRP3 (2):
- LOC18038740 (30S ribosomal protein 3, chloroplastic)
- LOC18043581 (30S ribosomal protein 3-1, chloroplastic)

Protein biosynthesis > organelle machinery > plastidial ribosome > small ribosomal subunit proteome > component psPSRP4 (1):
LOC18038158

Protein biosynthesis > organelle machinery > plastidial ribosome > small ribosomal subunit proteome > component psRPS5 (1):
LOC18053436

Protein biosynthesis > organelle machinery > plastidial ribosome > small ribosomal subunit proteome > component psRPS6 (1):
- LOC18046061 (30S ribosomal protein S6 alpha, chloroplastic)

Protein biosynthesis > organelle machinery > plastidial ribosome > small ribosomal subunit proteome > component psRPS9 (1):
- LOC18040244 (30S ribosomal protein S9, chloroplastic)
